CTP biosynthesis via de novo pathway in Dyella choica

Class: Pyrimidine metabolism. Proteins placed by automatic annotation (unreviewed entries).

Sub-pathway: UDP from UMP (UMPK route)
Step 1 of 1: UMP kinase (EC 2.7.4.22). Genes: pyrH (EKH80_02445, A0A3S0SCX2)
  UMP + ATP = UDP + ADP [RHEA:24400]

Sub-pathway: CTP from UDP
Step 2 of 2: CTP synthase (glutamine hydrolyzing) (EC 6.3.4.2). Genes: pyrG (EKH80_18105, A0A3S0PLF3)
  UTP + L-glutamine + ATP + H2O = CTP + L-glutamate + ADP + phosphate + 2 H(+) [RHEA:26426]
  UTP + NH4(+) + ATP = CTP + ADP + phosphate + 2 H(+) [RHEA:16597]
  L-glutamine + H2O = L-glutamate + NH4(+) [RHEA:15889]
